Taf8
Organism: Mus musculus (translated from human by orthology)
Evidence: text mining, prediction, high-throughput screens or automatic expansion of pathway diagrams; not curated as such by hand
Identifier: Q9EQH4
Protein name: Transcription initiation factor TFIID subunit 8

Text-mined or predicted regulation:
- Ybx3 (Y-box-binding protein 3) induces transcription of Taf8 [ExTRI; PMID 10692164, 12644490]
- Spi1 (Transcription factor PU.1) induces transcription of Taf8 [ExTRI; PMID 18494554]
- Transcription factors without a cited paper, each regulates transcription of Taf8: Ctcf, Esr1, Ets1, Fos, Foxa1, Gata3, Tfap2c, Znf263 [PAZAR, DoRothEA confidence D]; Mitf [HOCOMOCO, PAZAR, DoRothEA confidence C]; Yy1 [ENCODE-proximal]